A KEGG organism pathway
Organism: Pseudomonas cucumis (Prokaryotes > Bacteria > other Gammaproteobacteria > Pseudomonas)
Genes are placed on KEGG's reference pathway by orthology. The organism may not use every step.
Only part of this genome's gene assignments is listed here.

Reactions:
* 3-Oxo-OPC8-CoA => OPC6-CoA. OPC6-CoA + Acetyl-CoA <=> CoA + 3-Oxo-OPC8-CoA (R07891, EC 2.3.1.16). Catalysed by acetyl-CoA acyltransferase: fadA (PSH97_09550), PSH97_20320.
* 3-Oxo-OPC6-CoA => OPC4-CoA. OPC4-CoA + Acetyl-CoA <=> CoA + 3-Oxo-OPC6-CoA (R07895, EC 2.3.1.16). Catalysed by acetyl-CoA acyltransferase: fadA, PSH97_20320.
* 3-Oxo-OPC4-CoA => (+)-7-Isojasmonic acid CoA. (+)-7-Isojasmonic acid CoA + Acetyl-CoA <=> CoA + 3-Oxo-OPC4-CoA (R07899, EC 2.3.1.16). Catalysed by acetyl-CoA acyltransferase: fadA, PSH97_20320.

The pathway described above: alpha-Linolenic acid metabolism - Pseudomonas cucumis
KEGG pathway pcuc00592
Class: Metabolism > Lipid metabolism
